# Protein biosynthesis > aminoacyl-tRNA synthetase activities > methionine-tRNA ligase

Organism: Oryza sativa ssp. indica
Source: MapMan bin assignment (PLAZA 5.0)

Genes assigned to this bin (4):
- OsR498G0102228800.01
- OsR498G0305438500.01
- OsR498G0612595200.01
- OsR498G1018657900.01

Identifier: 17.2.14
Parent bin: Protein biosynthesis > aminoacyl-tRNA synthetase activities
